Tetrahydrofolate interconversion in Mycolicibacterium sphagni

Class: One-carbon metabolism. Proteins placed by automatic annotation (unreviewed entries).

Member: glycine hydroxymethyltransferase (EC 2.1.2.1). Genes: glyA (CG716_09310, A0A255DM50)
  (6R)-5,10-methylene-5,6,7,8-tetrahydrofolate + glycine + H2O = (6S)-5,6,7,8-tetrahydrofolate + L-serine [RHEA:15481]
Member: methenyltetrahydrofolate cyclohydrolase (EC 3.5.4.9); methylenetetrahydrofolate dehydrogenase (NADP(+)) (EC 1.5.1.5). Genes: folD (CG716_10355, A0A255DKS2)
  (6R)-5,10-methenyltetrahydrofolate + H2O = (6R)-10-formyltetrahydrofolate + H(+) [RHEA:23700]
  (6R)-5,10-methylene-5,6,7,8-tetrahydrofolate + NADP(+) = (6R)-5,10-methenyltetrahydrofolate + NADPH [RHEA:22812]
